Peptidyl-diphthamide biosynthesis in Methanococcus maripaludis S2

Class: Protein modification. Proteins placed by automatic annotation (unreviewed entries).

Member: 2-(3-amino-3-carboxypropyl)histidine synthase (EC 2.5.1.108). Genes: MMP0188 (Q6M0T1)
  L-histidyl-[translation elongation factor 2] + S-adenosyl-L-methionine = 2-[(3S)-amino-3-carboxypropyl]-L-histidyl-[translation elongation factor 2] + S-methyl-5'-thioadenosine + H(+) [RHEA:36783]
